Pathway: Glycerolipid metabolism - Fructobacillus americanaquae
KEGG pathway fru00561
Organism: Fructobacillus americanaquae (Prokaryotes > Bacteria > Bacilli > Fructobacillus)
Genes are placed on KEGG's reference pathway by orthology. The organism may not use every step.
Class: Metabolism > Lipid metabolism

## Reactions
- 1-Acyl-sn-glycerol 3-phosphate => Phosphatidate. Phosphatidate + CoA <=> 1-Acyl-sn-glycerol 3-phosphate + Acyl-CoA (R02241, EC 2.3.1.51). Catalysed by 1-acyl-sn-glycerol-3-phosphate acyltransferase: M3M36_00210.
- Acyl phosphate + sn-Glycerol 3-phosphate => 1-Acyl-sn-glycerol 3-phosphate. Acyl phosphate + sn-Glycerol 3-phosphate <=> 1-Acyl-sn-glycerol 3-phosphate + Orthophosphate (R12241, EC 2.3.1.275). Catalysed by acyl phosphate:glycerol-3-phosphate acyltransferase: plsY (M3M36_01270).
- 1,2-Diacyl-sn-glycerol => Phosphatidate. ATP + 1,2-Diacyl-sn-glycerol <=> ADP + Phosphatidate (R02240, EC 2.7.1.107). Catalysed by diacylglycerol kinase (ATP): M3M36_06280.
- Diglucosyldiacylglycerol => Glycerophosphoglycoglycerolipid. Phosphatidylglycerol + Diglucosyldiacylglycerol <=> 1,2-Diacyl-sn-glycerol + Glycerophosphoglycoglycerolipid (R05081, EC 2.7.8.20). Catalysed by lipoteichoic acid synthase: M3M36_03735, M3M36_05510.
- 1,2-Diacyl-sn-glycerol => 1,2-Diacyl-3-alpha-D-glucosyl-sn-glycerol. UDP-glucose + 1,2-Diacyl-sn-glycerol <=> UDP + 1,2-Diacyl-3-alpha-D-glucosyl-sn-glycerol (R10850, EC 2.4.1.337). Catalysed by 1,2-diacylglycerol 3-alpha-glucosyltransferase: M3M36_05490.
- 1,2-Diacyl-3-alpha-D-glucosyl-sn-glycerol => alpha-Kojibiosyldiacylglycerol. UDP-glucose + 1,2-Diacyl-3-alpha-D-glucosyl-sn-glycerol <=> UDP + alpha-Kojibiosyldiacylglycerol (R05164, EC 2.4.1.208). Catalysed by 1,2-diacylglycerol-3-alpha-glucose alpha-1,2-glucosyltransferase: M3M36_05495.
- alpha-Kojibiosyldiacylglycerol => Glycerophosphoglycoglycerolipid. Phosphatidylglycerol + alpha-Kojibiosyldiacylglycerol <=> 1,2-Diacyl-sn-glycerol + Glycerophosphoglycoglycerolipid (R10849, EC 2.7.8.20). Catalysed by lipoteichoic acid synthase: M3M36_03735, M3M36_05510.
- Acyl-[acyl-carrier protein] => Acyl phosphate. Acyl-[acyl-carrier protein] + Orthophosphate <=> Acyl phosphate + Acyl-carrier protein (R12240, EC 2.3.1.274). Catalysed by phosphate acyltransferase: plsX (M3M36_05775).
